One subsystem of 1056496.3 (emmamglass/ProbioticsAndWomensHealth), a genome-scale metabolic model of Stutzerimonas nosocomialis: 7 reactions and 17 genes.
The model file names no subsystems; reactions are grouped by the subsystem or pathway that their identifiers have in BiGG, VMH, KEGG or MetaCyc, so a group may be only a fragment of its pathway.
Identifiers like haa:A5892_02580 are KEGG genes, often of other species, which seem to stand in for this genome's matching genes.

- Indole-3-acetamide + H2O -> Indoleacetate + NH3 in the cytosol. Indole Acetamide Hydrolase (EC 3.5.1.4), encoded by haa:A5892_02580 or lagg:B0E33_10030 or vei:Veis_0353.
- 3-Indoleacetonitrile + 2 H2O <-> NH3 + Indoleacetate in the cytosol. 3-Indoleacetonitrile aminohydrolase (EC 3.5.5.1), encoded by dar:Daro_3329.
- Indoleacetaldehyde + H2O + NAD <-> NADH + 2 H+ + Indoleacetate in the cytosol. Indole-3-acetaldehyde:NAD+ oxidoreductase (EC 1.2.1.3), encoded by ctt:CtCNB1_3907.
- o-Aminomuconate + H2O -> 4-Oxalocrotonate + NH3 in the cytosol. 2-Aminomuconate Aminohydrolase (EC 3.5.99.5), encoded by sufl:FIL70_14010 or xba:C7S18_00565 or wma:WM2015_1462 or ctes:O987_26795 or tcn:H9L16_12750.
- 2 3-Hydroxyanthranilate + 4 O2 -> 2 O2- + Cinnavalininate + 2 H2O2 + 2 H+ in the cytosol. Hydorogen-peroxide:hydrogen-peroxide oxidoreductase (EC 1.11.1.21, 1.11.1.6), encoded by psz:PSTAB_0697 or psa:PST_3568 or sbh:SBI_02780 or pstt:CH92_00620 or plul:FOB45_08090 or sauo:BV401_39280.
- NAD + CoA + 2-Oxoadipate <-> NADH + CO2 + Glutaryl-CoA in the cytosol. 2-Oxoadipate Dehydrogenase Complex (EC 1.2.4.2, 1.8.1.4, 2.3.1.61), encoded by psj:PSJM300_13470.
- 5-Hydroxyindoleacetaldehyde + H2O + NAD <-> 5-Hydroxyindoleacetate + NADH + 2 H+ in the cytosol. 5-Hydroxyindoleacetaldehyde:NAD+ oxidoreductase (EC 1.2.1.3), encoded by ctt:CtCNB1_3907.

Genes: haa:A5892_02580, lagg:B0E33_10030, vei:Veis_0353, dar:Daro_3329, sufl:FIL70_14010, xba:C7S18_00565, wma:WM2015_1462, ctes:O987_26795, tcn:H9L16_12750, psz:PSTAB_0697, psa:PST_3568, sbh:SBI_02780, pstt:CH92_00620, plul:FOB45_08090, sauo:BV401_39280, psj:PSJM300_13470, ctt:CtCNB1_3907

Subsystem: Tryptophan metabolism